1-deoxy-D-xylulose 5-phosphate biosynthesis in Labedella populi

Class: Metabolic intermediate biosynthesis. Proteins placed by automatic annotation (unreviewed entries).

Sub-pathway: 1-deoxy-D-xylulose 5-phosphate from D-glyceraldehyde 3-phosphate and pyruvate
Step 1 of 1: 1-deoxy-D-xylulose-5-phosphate synthase (EC 2.2.1.7). Genes: dxs (ELQ92_10590, A0A444QBL8)
  D-glyceraldehyde 3-phosphate + pyruvate + H(+) = 1-deoxy-D-xylulose 5-phosphate + CO2 [RHEA:12605]
